MapMan bin: 8 > 3
Species: Solanum tuberosum
Database: MapMan bin assignment (Mercator4 v7, UniTato)
Identifier: 8.3
Parent bin: Secondary metabolism
Child terms with annotated genes: 8 > 3 > 1 (3)

8 > 3 > 1 (3):
Soltu.DM.06G026410, Soltu.DM.03G027730, Soltu.DM.07G003740
